Glyoxylate cycle in Erythranthe guttata

Class: Carbohydrate metabolism. Proteins placed by automatic annotation (unreviewed entries).

Sub-pathway: (S)-malate from isocitrate
Step 1 of 2: isocitrate lyase (EC 4.1.3.1). Genes: MIMGU_mgv1a003576mg (A0A022QAZ4)
  D-threo-isocitrate = glyoxylate + succinate [RHEA:13245]
Step 2 of 2: malate synthase (EC 2.3.3.9). Genes: MIMGU_mgv1a003675mg (A0A022Q682)
  glyoxylate + acetyl-CoA + H2O = (S)-malate + CoA + H(+) [RHEA:18181]
